# Valine, leucine and isoleucine degradation - Archangium violaceum
KEGG pathway avm00280
Organism: Archangium violaceum (Prokaryotes > Bacteria > Myxococcota > Archangium)
Projected from a reference pathway through KEGG orthologs, so not all of it need apply to this organism.
Class: Metabolism > Amino acid metabolism

[Leucine degradation, leucine => acetoacetate + acetyl-CoA (module M00036, partly present)]
1. L-Leucine <=> 4-Methyl-2-oxopentanoate. L-Leucine + 2-Oxoglutarate <=> 4-Methyl-2-oxopentanoate + L-Glutamate (R01090, EC 2.6.1.42). Catalysed by branched-chain amino acid aminotransferase: JQX13_15965, JQX13_40025, JQX13_48110.
2. 4-Methyl-2-oxopentanoate + Enzyme N6-(lipoyl)lysine => [Dihydrolipoyllysine-residue (2-methylpropanoyl)transferase] S-(3-methylbutanoyl)dihydrolipoyllysine. 4-Methyl-2-oxopentanoate + Thiamin diphosphate <=> 3-Methyl-1-hydroxybutyl-ThPP + CO2 (R07601, EC 1.2.4.4). Catalysed by 2-oxoisovalerate dehydrogenase E1 component subunit alpha: JQX13_35665; 2-oxoisovalerate dehydrogenase E1 component subunit beta: JQX13_35660. Then: 3-Methyl-1-hydroxybutyl-ThPP + Enzyme N6-(lipoyl)lysine <=> [Dihydrolipoyllysine-residue (2-methylpropanoyl)transferase] S-(3-methylbutanoyl)dihydrolipoyllysine + Thiamin diphosphate (R07602, EC 1.2.4.4). Catalysed by 2-oxoisovalerate dehydrogenase E1 component subunit alpha: JQX13_35665; 2-oxoisovalerate dehydrogenase E1 component subunit beta: JQX13_35660.
3. [Dihydrolipoyllysine-residue (2-methylpropanoyl)transferase] S-(3-methylbutanoyl)dihydrolipoyllysine => 3-Methylbutanoyl-CoA + Enzyme N6-(dihydrolipoyl)lysine. Reaction R04097. No gene is listed for this step.
4. Enzyme N6-(dihydrolipoyl)lysine => Enzyme N6-(lipoyl)lysine. Enzyme N6-(dihydrolipoyl)lysine + NAD+ <=> Enzyme N6-(lipoyl)lysine + NADH + H+ (R07618, EC 1.8.1.4). Catalysed by dihydrolipoyl dehydrogenase: lpdA (JQX13_44725).
5. From the product of step 3: 3-Methylbutanoyl-CoA => 3-Methylcrotonyl-CoA. 3-Methylbutanoyl-CoA + FAD <=> 3-Methylcrotonyl-CoA + FADH2 (R04095, EC 1.3.8.7). Catalysed by acyl-CoA dehydrogenase: JQX13_05230, JQX13_25775, JQX13_43195, JQX13_47620, JQX13_50575.
6. 3-Methylcrotonyl-CoA => 3-Methylglutaconyl-CoA. Reaction R04138. No gene is listed for this step.
7. 3-Methylglutaconyl-CoA <=> (S)-3-Hydroxy-3-methylglutaryl-CoA. Reaction R02085. No gene is listed for this step.
8. (S)-3-Hydroxy-3-methylglutaryl-CoA => Acetoacetate. (S)-3-Hydroxy-3-methylglutaryl-CoA <=> Acetyl-CoA + Acetoacetate (R01360, EC 4.1.3.4). Catalysed by hydroxymethylglutaryl-CoA lyase: JQX13_41360.

[Further reactions]
- Propanoyl-CoA => (S)-Methylmalonyl-CoA. ATP + Propanoyl-CoA + HCO3- <=> ADP + Orthophosphate + (S)-Methylmalonyl-CoA (R01859, EC 6.4.1.3). Catalysed by propionyl-CoA carboxylase beta subunit: JQX13_24020.
- (R)-Methylmalonyl-CoA <=> Succinyl-CoA (R00833, EC 5.4.99.2). Catalysed by methylmalonyl-CoA mutase, N-terminal domain: JQX13_24000, JQX13_41375; methylmalonyl-CoA mutase, C-terminal domain: JQX13_41365.
- 3-Methyl-2-oxobutanoic acid + Thiamin diphosphate => 2-Methyl-1-hydroxypropyl-ThPP. 3-Methyl-2-oxobutanoic acid + Thiamin diphosphate <=> 2-Methyl-1-hydroxypropyl-ThPP + CO2 (R07599, EC 1.2.4.4). Catalysed by 2-oxoisovalerate dehydrogenase E1 component subunit alpha: JQX13_35665; 2-oxoisovalerate dehydrogenase E1 component subunit beta: JQX13_35660.
- 2-Methyl-1-hydroxypropyl-ThPP + Enzyme N6-(lipoyl)lysine <=> [Dihydrolipoyllysine-residue (2-methylpropanoyl)transferase] S-(2-methylpropanoyl)dihydrolipoyllysine + Thiamin diphosphate (R07600, EC 1.2.4.4). Catalysed by 2-oxoisovalerate dehydrogenase E1 component subunit alpha: JQX13_35665; 2-oxoisovalerate dehydrogenase E1 component subunit beta: JQX13_35660.
- (S)-3-Methyl-2-oxopentanoic acid + Thiamin diphosphate => 2-Methyl-1-hydroxybutyl-ThPP. (S)-3-Methyl-2-oxopentanoic acid + Thiamin diphosphate <=> 2-Methyl-1-hydroxybutyl-ThPP + CO2 (R07603, EC 1.2.4.4). Catalysed by 2-oxoisovalerate dehydrogenase E1 component subunit alpha: JQX13_35665; 2-oxoisovalerate dehydrogenase E1 component subunit beta: JQX13_35660.
- Enzyme N6-(lipoyl)lysine + 2-Methyl-1-hydroxybutyl-ThPP => [Dihydrolipoyllysine-residue (2-methylpropanoyl)transferase] S-(2-methylbutanoyl)dihydrolipoyllysine + Thiamin diphosphate. 2-Methyl-1-hydroxybutyl-ThPP + Enzyme N6-(lipoyl)lysine <=> [Dihydrolipoyllysine-residue (2-methylpropanoyl)transferase] S-(2-methylbutanoyl)dihydrolipoyllysine + Thiamin diphosphate (R07604, EC 1.2.4.4). Catalysed by 2-oxoisovalerate dehydrogenase E1 component subunit alpha: JQX13_35665; 2-oxoisovalerate dehydrogenase E1 component subunit beta: JQX13_35660.
- (S)-2-Methylbutanoyl-CoA => 2-Methylbut-2-enoyl-CoA. (S)-2-Methylbutanoyl-CoA + Acceptor <=> 2-Methylbut-2-enoyl-CoA + Reduced acceptor (R03172, EC 1.3.8.1, 1.3.8.7). Catalysed by butyryl-CoA dehydrogenase: JQX13_41705, JQX13_41715; acyl-CoA dehydrogenase: JQX13_05230, JQX13_25775, JQX13_43195, JQX13_47620, JQX13_50575.
- 2-Methylbut-2-enoyl-CoA => (2S,3S)-3-Hydroxy-2-methylbutanoyl-CoA. (2S,3S)-3-Hydroxy-2-methylbutanoyl-CoA <=> 2-Methylbut-2-enoyl-CoA + H2O (R04204, EC 4.2.1.17). Catalysed by 3-hydroxyacyl-CoA dehydrogenase / enoyl-CoA hydratase / 3-hydroxybutyryl-CoA epimerase: JQX13_05190, fadJ (JQX13_51170).
- (2S,3S)-3-Hydroxy-2-methylbutanoyl-CoA <=> 2-Methylacetoacetyl-CoA. (2S,3S)-3-Hydroxy-2-methylbutanoyl-CoA + NAD+ <=> 2-Methylacetoacetyl-CoA + NADH + H+ (R04203, EC 1.1.1.35). Catalysed by 3-hydroxyacyl-CoA dehydrogenase / enoyl-CoA hydratase / 3-hydroxybutyryl-CoA epimerase: JQX13_05190, fadJ.
- 2-Methylacetoacetyl-CoA => Propanoyl-CoA + Acetyl-CoA. Propanoyl-CoA + Acetyl-CoA <=> CoA + 2-Methylacetoacetyl-CoA (R00927, EC 2.3.1.16). Catalysed by acetyl-CoA acyltransferase: JQX13_32540, fadI (JQX13_51175).
- Acetyl-CoA <=> Acetoacetyl-CoA. 2 Acetyl-CoA <=> CoA + Acetoacetyl-CoA (R00238, EC 2.3.1.16, 2.3.1.9). Catalysed by acetyl-CoA C-acetyltransferase: JQX13_05195, JQX13_40815; acetyl-CoA acyltransferase: JQX13_32540, fadI.
- Acetyl-CoA + Acetoacetyl-CoA => (S)-3-Hydroxy-3-methylglutaryl-CoA. (S)-3-Hydroxy-3-methylglutaryl-CoA + CoA <=> Acetyl-CoA + H2O + Acetoacetyl-CoA (R01978, EC 2.3.3.10). Catalysed by hydroxymethylglutaryl-CoA synthase: JQX13_22260, JQX13_52655.
- 2-Methylpropanoyl-CoA => 2-Methylprop-2-enoyl-CoA. 2-Methylpropanoyl-CoA + Acceptor <=> 2-Methylprop-2-enoyl-CoA + Reduced acceptor (R02661, EC 1.3.8.1, 1.3.8.7). Catalysed by butyryl-CoA dehydrogenase: JQX13_41705, JQX13_41715; acyl-CoA dehydrogenase: JQX13_05230, JQX13_25775, JQX13_43195, JQX13_47620, JQX13_50575.
- 2-Methylprop-2-enoyl-CoA => (S)-3-Hydroxyisobutyryl-CoA. 2-Methylprop-2-enoyl-CoA + H2O <=> (S)-3-Hydroxyisobutyryl-CoA (R04224, EC 4.2.1.17). Catalysed by 3-hydroxyacyl-CoA dehydrogenase / enoyl-CoA hydratase / 3-hydroxybutyryl-CoA epimerase: JQX13_05190, fadJ.
- (S)-Methylmalonate semialdehyde => Methylmalonate. (S)-Methylmalonate semialdehyde + NAD+ + H2O <=> Methylmalonate + NADH + H+ (R03869, EC 1.2.1.3). Catalysed by aldehyde dehydrogenase (NAD+): JQX13_05185, JQX13_20020.
- 3-Methylcrotonyl-CoA <=> 3-Hydroxyisovaleryl-CoA. 3-Hydroxyisovaleryl-CoA <=> 3-Methylcrotonyl-CoA + H2O (R04137, EC 4.2.1.17). Catalysed by 3-hydroxyacyl-CoA dehydrogenase / enoyl-CoA hydratase / 3-hydroxybutyryl-CoA epimerase: JQX13_05190, fadJ.
- Acetoacetate <=> Acetoacetyl-CoA. Succinyl-CoA + Acetoacetate <=> Succinate + Acetoacetyl-CoA (R00410, EC 2.8.3.5). Catalysed by 3-oxoacid CoA-transferase subunit A: JQX13_40820; 3-oxoacid CoA-transferase subunit B: JQX13_40825.
- L-Valine <=> 3-Methyl-2-oxobutanoic acid. L-Valine + 2-Oxoglutarate <=> 3-Methyl-2-oxobutanoic acid + L-Glutamate (R01214, EC 2.6.1.42). Catalysed by branched-chain amino acid aminotransferase: JQX13_15965, JQX13_40025, JQX13_48110.
- 2-Methyl-3-oxopropanoate => Propanoyl-CoA. 2-Methyl-3-oxopropanoate + CoA + NAD+ <=> Propanoyl-CoA + CO2 + NADH + H+ (R00922, EC 1.2.1.27). Catalysed by malonate-semialdehyde dehydrogenase (acetylating) / methylmalonate-semialdehyde dehydrogenase: mmsA (JQX13_18780).
- L-Isoleucine <=> (S)-3-Methyl-2-oxopentanoic acid. L-Isoleucine + 2-Oxoglutarate <=> (S)-3-Methyl-2-oxopentanoic acid + L-Glutamate (R02199, EC 2.6.1.42). Catalysed by branched-chain amino acid aminotransferase: JQX13_15965, JQX13_40025, JQX13_48110.
